Organism: Amphiprion ocellaris. Proteins placed by automatic annotation (unreviewed entries).

Sub-pathway: nicotinamide D-ribonucleotide from 5-phospho-alpha-D-ribose 1-diphosphate and nicotinamide
Step 1 of 1: nicotinamide phosphoribosyltransferase (EC 2.4.2.12). Genes: ENSAOCG00000010273.2 (A0A3Q1B1G6), ENSAOCG00000022308.2 (A0A3Q1CAY2)
  beta-nicotinamide D-ribonucleotide + diphosphate = 5-phospho-alpha-D-ribose 1-diphosphate + nicotinamide + H(+) [RHEA:16149]

Sub-pathway: nicotinate D-ribonucleotide from nicotinate
Step 1 of 1: nicotinate phosphoribosyltransferase (EC 6.3.4.21). Genes: NAPRT (A0A3Q1BNM4)
  5-phospho-alpha-D-ribose 1-diphosphate + nicotinate + ATP + H2O = nicotinate beta-D-ribonucleotide + ADP + phosphate + diphosphate [RHEA:36163]

Sub-pathway: quinolinate from L-kynurenine
Step 1 of 3: kynurenine 3-monooxygenase (EC 1.14.13.9). Genes: KMO (A0A3Q1B9G2)
  L-kynurenine + NADPH + O2 + H(+) = 3-hydroxy-L-kynurenine + NADP(+) + H2O [RHEA:20545]
Step 2 of 3: kynureninase (EC 3.7.1.3). Genes: KYNU (A0A3Q1BJN8)
  L-kynurenine + H2O = anthranilate + L-alanine + H(+) [RHEA:16813]
  3-hydroxy-L-kynurenine + H2O = 3-hydroxyanthranilate + L-alanine + H(+) [RHEA:25143]
Step 3 of 3: 3-hydroxyanthranilate 3,4-dioxygenase (EC 1.13.11.6). Genes: HAAO (A0A3Q1C8N4)
  3-hydroxyanthranilate + O2 = (2Z,4Z)-2-amino-3-carboxymuconate 6-semialdehyde [RHEA:17953]

Sub-pathway: nicotinate D-ribonucleotide from quinolinate
Step 1 of 1: nicotinate-nucleotide diphosphorylase (carboxylating) (EC 2.4.2.19). Genes: QPRT (A0A3Q1BMD3)
  nicotinate beta-D-ribonucleotide + CO2 + diphosphate = quinolinate + 5-phospho-alpha-D-ribose 1-diphosphate + 2 H(+) [RHEA:12733]

Sub-pathway: deamido-NAD(+) from nicotinate D-ribonucleotide
Step 1 of 1: nicotinate-nucleotide adenylyltransferase (EC 2.7.7.18); nicotinamide-nucleotide adenylyltransferase (EC 2.7.7.1). Genes: NMNAT2 (A0A3Q1B997), NMNAT3 (A0A3Q1BLA8), NMNAT1 (A0A3Q1BME4)
  nicotinate beta-D-ribonucleotide + ATP + H(+) = deamido-NAD(+) + diphosphate [RHEA:22860]
  beta-nicotinamide D-ribonucleotide + ATP + H(+) = diphosphate + NAD(+) [RHEA:21360]

Sub-pathway: NAD(+) from deamido-NAD(+) (L-Gln route)
Step 1 of 1: NAD(+) synthase (glutamine-hydrolyzing) (EC 6.3.5.1). Genes: NADSYN1 (A0A3Q1AQ21)
  deamido-NAD(+) + L-glutamine + ATP + H2O = L-glutamate + AMP + diphosphate + NAD(+) + H(+) [RHEA:24384]

Pathway: NAD(+) biosynthesis (cofactor biosynthesis) in Amphiprion ocellaris.
